NAD(+) biosynthesis in Bradyrhizobium lablabi

Class: Cofactor biosynthesis. Proteins placed by automatic annotation (unreviewed entries).

Sub-pathway: iminoaspartate from L-aspartate (dehydrogenase route)
Step 1 of 1: aspartate dehydrogenase (EC 1.4.1.21). Genes: nadX (CQ14_32885, A0A0R3N1T9), nadX (SAMN05444159_5828, A0A1M7ADN8)
  L-aspartate + NADP(+) + H2O = oxaloacetate + NH4(+) + NADPH + H(+) [RHEA:11784]
  L-aspartate + NAD(+) + H2O = oxaloacetate + NH4(+) + NADH + H(+) [RHEA:11788]

Sub-pathway: iminoaspartate from L-aspartate (oxidase route)
Step 1 of 1: L-aspartate oxidase (EC 1.4.3.16). Genes: CQ14_22430 (A0A0R3MUJ3), SAMN05444159_5667 (A0A1M6ZWK5)
  L-aspartate + O2 = iminosuccinate + H2O2 [RHEA:25876]

Sub-pathway: nicotinate D-ribonucleotide from nicotinate
Step 1 of 1: nicotinate phosphoribosyltransferase (EC 6.3.4.21). Genes: pncB (CQ14_01115, A0A0R3MS33), pncB (SAMN05444159_4162, A0A1M6V8R6)
  5-phospho-alpha-D-ribose 1-diphosphate + nicotinate + ATP + H2O = nicotinate beta-D-ribonucleotide + ADP + phosphate + diphosphate [RHEA:36163]

Sub-pathway: quinolinate from L-kynurenine
Step 2 of 3: kynureninase (EC 3.7.1.3). Genes: kynU (CQ14_00750, A0A0R3MS22), kynU (SAMN05444159_5970, A0A1M7AVN3)
  3-hydroxy-L-kynurenine + H2O = 3-hydroxyanthranilate + L-alanine + H(+) [RHEA:25143]
  L-kynurenine + H2O = anthranilate + L-alanine + H(+) [RHEA:16813]

Sub-pathway: quinolinate from iminoaspartate
Step 1 of 1: quinolinate synthase (EC 2.5.1.72). Genes: nadA (CQ14_22425, A0A0R3MUS9), nadA (SAMN05444159_5668, A0A1M6ZWK7)
  iminosuccinate + dihydroxyacetone phosphate = quinolinate + phosphate + 2 H2O + H(+) [RHEA:25888]

Sub-pathway: nicotinate D-ribonucleotide from quinolinate
Step 1 of 1: nicotinate-nucleotide diphosphorylase (carboxylating) (EC 2.4.2.19). Genes: CQ14_22435 (A0A0R3MUQ4), SAMN05444159_5666 (A0A1M6ZVY0)
  nicotinate beta-D-ribonucleotide + CO2 + diphosphate = quinolinate + 5-phospho-alpha-D-ribose 1-diphosphate + 2 H(+) [RHEA:12733]

Sub-pathway: deamido-NAD(+) from nicotinate D-ribonucleotide
Step 1 of 1: nicotinate-nucleotide adenylyltransferase (EC 2.7.7.18). Genes: nadD (CQ14_21455, A0A0R3N7L2), nadD (SAMN05444159_4122, A0A1M6V4G0)
  nicotinate beta-D-ribonucleotide + ATP + H(+) = deamido-NAD(+) + diphosphate [RHEA:22860]

Sub-pathway: NAD(+) from deamido-NAD(+) (L-Gln route)
Step 1 of 1: NAD(+) synthase (glutamine-hydrolyzing) (EC 6.3.5.1). Genes: nadE (CQ14_02740, A0A0R3N821), nadE (SAMN05444159_0768, A0A1M6JSW1)
  deamido-NAD(+) + L-glutamine + ATP + H2O = L-glutamate + AMP + diphosphate + NAD(+) + H(+) [RHEA:24384]
